Fatty acid biosynthesis - Sphingomonas sediminicola
KEGG pathway ssed00061
Organism: Sphingomonas sediminicola (Prokaryotes > Bacteria > Alphaproteobacteria > Sphingomonas)
The steps and any description are KEGG's general ones. This genome's genes are matched to them by orthology.
Class: Metabolism > Lipid metabolism

[Fatty acid biosynthesis, elongation (module M00083, complete in this genome)]
(1) Acetyl-[acyl-carrier protein] + Malonyl-[acyl-carrier protein] => Acetoacetyl-[acp]. Acetyl-[acyl-carrier protein] + Malonyl-[acyl-carrier protein] <=> Acetoacetyl-[acp] + CO2 + Acyl-carrier protein (R04355, EC 2.3.1.179). Catalysed by 3-oxoacyl-[acyl-carrier-protein] synthase II: fabF (H9L14_08275).
(2) Acetoacetyl-[acp] <=> (3R)-3-Hydroxybutanoyl-[acyl-carrier protein]. (3R)-3-Hydroxybutanoyl-[acyl-carrier protein] + NADP+ <=> Acetoacetyl-[acp] + NADPH + H+ (R04533, EC 1.1.1.100). Catalysed by 3-oxoacyl-[acyl-carrier protein] reductase: fabG (H9L14_08880), H9L14_11165.
(3) (3R)-3-Hydroxybutanoyl-[acyl-carrier protein] <=> But-2-enoyl-[acyl-carrier protein]. (3R)-3-Hydroxybutanoyl-[acyl-carrier protein] <=> But-2-enoyl-[acyl-carrier protein] + H2O (R04428, EC 4.2.1.59). Catalysed by 3-hydroxyacyl-[acyl-carrier-protein] dehydratase: fabZ (H9L14_06150).
(4) But-2-enoyl-[acyl-carrier protein] <=> Butyryl-[acp]. Butyryl-[acp] + NAD+ <=> But-2-enoyl-[acyl-carrier protein] + NADH + H+ (R04429, EC 1.3.1.9). Catalysed by enoyl-[acyl-carrier protein] reductase I: fabI (H9L14_01765). Alternatively: Butyryl-[acp] + NADP+ <=> But-2-enoyl-[acyl-carrier protein] + NADPH + H+ (R04430, EC 1.3.1.10). Catalysed by enoyl-[acyl-carrier protein] reductase I: fabI.
(5) Butyryl-[acp] + Malonyl-[acyl-carrier protein] => 3-Oxohexanoyl-[acp]. Butyryl-[acp] + Malonyl-[acyl-carrier protein] <=> 3-Oxohexanoyl-[acp] + CO2 + Acyl-carrier protein (R04952, EC 2.3.1.179). Catalysed by 3-oxoacyl-[acyl-carrier-protein] synthase II: fabF.
(6) 3-Oxohexanoyl-[acp] <=> (3R)-3-Hydroxyhexanoyl-[acyl-carrier protein]. (3R)-3-Hydroxyhexanoyl-[acyl-carrier protein] + NADP+ <=> 3-Oxohexanoyl-[acp] + NADPH + H+ (R04953, EC 1.1.1.100). Catalysed by 3-oxoacyl-[acyl-carrier protein] reductase: fabG, H9L14_11165.
(7) (3R)-3-Hydroxyhexanoyl-[acyl-carrier protein] <=> trans-Hex-2-enoyl-[acp]. (3R)-3-Hydroxyhexanoyl-[acyl-carrier protein] <=> trans-Hex-2-enoyl-[acp] + H2O (R04954, EC 4.2.1.59). Catalysed by 3-hydroxyacyl-[acyl-carrier-protein] dehydratase: fabZ.
(8) trans-Hex-2-enoyl-[acp] <=> Hexanoyl-[acp]. Hexanoyl-[acp] + NAD+ <=> trans-Hex-2-enoyl-[acp] + NADH + H+ (R04955, EC 1.3.1.9). Catalysed by enoyl-[acyl-carrier protein] reductase I: fabI. Alternatively: Hexanoyl-[acp] + NADP+ <=> trans-Hex-2-enoyl-[acp] + NADPH + H+ (R04956, EC 1.3.1.10). Catalysed by enoyl-[acyl-carrier protein] reductase I: fabI.
(9) Hexanoyl-[acp] + Malonyl-[acyl-carrier protein] => 3-Oxooctanoyl-[acp]. Hexanoyl-[acp] + Malonyl-[acyl-carrier protein] <=> 3-Oxooctanoyl-[acp] + CO2 + Acyl-carrier protein (R04957, EC 2.3.1.179). Catalysed by 3-oxoacyl-[acyl-carrier-protein] synthase II: fabF.
(10) 3-Oxooctanoyl-[acp] <=> (3R)-3-Hydroxyoctanoyl-[acyl-carrier protein]. (3R)-3-Hydroxyoctanoyl-[acyl-carrier protein] + NADP+ <=> 3-Oxooctanoyl-[acp] + NADPH + H+ (R04536, EC 1.1.1.100). Catalysed by 3-oxoacyl-[acyl-carrier protein] reductase: fabG, H9L14_11165.
(11) (3R)-3-Hydroxyoctanoyl-[acyl-carrier protein] <=> trans-Oct-2-enoyl-[acp]. (3R)-3-Hydroxyoctanoyl-[acyl-carrier protein] <=> trans-Oct-2-enoyl-[acp] + H2O (R04537, EC 4.2.1.59). Catalysed by 3-hydroxyacyl-[acyl-carrier-protein] dehydratase: fabZ.
(12) trans-Oct-2-enoyl-[acp] <=> Octanoyl-[acp]. Octanoyl-[acp] + NAD+ <=> trans-Oct-2-enoyl-[acp] + NADH + H+ (R04958, EC 1.3.1.9). Catalysed by enoyl-[acyl-carrier protein] reductase I: fabI. Alternatively: Octanoyl-[acp] + NADP+ <=> trans-Oct-2-enoyl-[acp] + NADPH + H+ (R04959, EC 1.3.1.10). Catalysed by enoyl-[acyl-carrier protein] reductase I: fabI.
(13) Octanoyl-[acp] + Malonyl-[acyl-carrier protein] => 3-Oxodecanoyl-[acp]. Octanoyl-[acp] + Malonyl-[acyl-carrier protein] <=> 3-Oxodecanoyl-[acp] + CO2 + Acyl-carrier protein (R04960, EC 2.3.1.179). Catalysed by 3-oxoacyl-[acyl-carrier-protein] synthase II: fabF.
(14) 3-Oxodecanoyl-[acp] <=> (3R)-3-Hydroxydecanoyl-[acyl-carrier protein]. (3R)-3-Hydroxydecanoyl-[acyl-carrier protein] + NADP+ <=> 3-Oxodecanoyl-[acp] + NADPH (R04534, EC 1.1.1.100). Catalysed by 3-oxoacyl-[acyl-carrier protein] reductase: fabG, H9L14_11165.
(15) (3R)-3-Hydroxydecanoyl-[acyl-carrier protein] <=> trans-Dec-2-enoyl-[acp]. (3R)-3-Hydroxydecanoyl-[acyl-carrier protein] <=> trans-Dec-2-enoyl-[acp] + H2O (R04535, EC 4.2.1.59). Catalysed by 3-hydroxyacyl-[acyl-carrier-protein] dehydratase: fabZ.
(16) trans-Dec-2-enoyl-[acp] <=> Decanoyl-[acp]. Decanoyl-[acp] + NAD+ <=> trans-Dec-2-enoyl-[acp] + NADH + H+ (R04961, EC 1.3.1.9). Catalysed by enoyl-[acyl-carrier protein] reductase I: fabI. Alternatively: Decanoyl-[acp] + NADP+ <=> trans-Dec-2-enoyl-[acp] + NADPH + H+ (R04962, EC 1.3.1.10). Catalysed by enoyl-[acyl-carrier protein] reductase I: fabI.
(17) Decanoyl-[acp] + Malonyl-[acyl-carrier protein] => 3-Oxododecanoyl-[acp]. Decanoyl-[acp] + Malonyl-[acyl-carrier protein] <=> 3-Oxododecanoyl-[acp] + CO2 + Acyl-carrier protein (R04963, EC 2.3.1.179). Catalysed by 3-oxoacyl-[acyl-carrier-protein] synthase II: fabF.
(18) 3-Oxododecanoyl-[acp] <=> (3R)-3-Hydroxydodecanoyl-[acyl-carrier protein]. (3R)-3-Hydroxydodecanoyl-[acyl-carrier protein] + NADP+ <=> 3-Oxododecanoyl-[acp] + NADPH + H+ (R04964, EC 1.1.1.100). Catalysed by 3-oxoacyl-[acyl-carrier protein] reductase: fabG, H9L14_11165.
(19) (3R)-3-Hydroxydodecanoyl-[acyl-carrier protein] <=> trans-Dodec-2-enoyl-[acp]. (3R)-3-Hydroxydodecanoyl-[acyl-carrier protein] <=> trans-Dodec-2-enoyl-[acp] + H2O (R04965, EC 4.2.1.59). Catalysed by 3-hydroxyacyl-[acyl-carrier-protein] dehydratase: fabZ.
(20) trans-Dodec-2-enoyl-[acp] <=> Dodecanoyl-[acyl-carrier protein]. Dodecanoyl-[acyl-carrier protein] + NAD+ <=> trans-Dodec-2-enoyl-[acp] + NADH + H+ (R04724, EC 1.3.1.9). Catalysed by enoyl-[acyl-carrier protein] reductase I: fabI. Alternatively: Dodecanoyl-[acyl-carrier protein] + NADP+ <=> trans-Dodec-2-enoyl-[acp] + NADPH + H+ (R04725, EC 1.3.1.10). Catalysed by enoyl-[acyl-carrier protein] reductase I: fabI.
(21) Dodecanoyl-[acyl-carrier protein] + Malonyl-[acyl-carrier protein] => 3-Oxotetradecanoyl-[acp]. Dodecanoyl-[acyl-carrier protein] + Malonyl-[acyl-carrier protein] <=> 3-Oxotetradecanoyl-[acp] + CO2 + Acyl-carrier protein (R04726, EC 2.3.1.179). Catalysed by 3-oxoacyl-[acyl-carrier-protein] synthase II: fabF.
(22) 3-Oxotetradecanoyl-[acp] <=> (3R)-3-Hydroxytetradecanoyl-[acyl-carrier protein]. (3R)-3-Hydroxytetradecanoyl-[acyl-carrier protein] + NADP+ <=> 3-Oxotetradecanoyl-[acp] + NADPH + H+ (R04566, EC 1.1.1.100). Catalysed by 3-oxoacyl-[acyl-carrier protein] reductase: fabG, H9L14_11165.
(23) (3R)-3-Hydroxytetradecanoyl-[acyl-carrier protein] <=> trans-Tetradec-2-enoyl-[acp]. (3R)-3-Hydroxytetradecanoyl-[acyl-carrier protein] <=> trans-Tetradec-2-enoyl-[acp] + H2O (R04568, EC 4.2.1.59). Catalysed by 3-hydroxyacyl-[acyl-carrier-protein] dehydratase: fabZ.
(24) trans-Tetradec-2-enoyl-[acp] <=> Tetradecanoyl-[acp]. Tetradecanoyl-[acp] + NAD+ <=> trans-Tetradec-2-enoyl-[acp] + NADH + H+ (R04966, EC 1.3.1.9). Catalysed by enoyl-[acyl-carrier protein] reductase I: fabI. Alternatively: Tetradecanoyl-[acp] + NADP+ <=> trans-Tetradec-2-enoyl-[acp] + NADPH + H+ (R04967, EC 1.3.1.10). Catalysed by enoyl-[acyl-carrier protein] reductase I: fabI.
(25) Tetradecanoyl-[acp] + Malonyl-[acyl-carrier protein] => 3-Oxohexadecanoyl-[acp]. Tetradecanoyl-[acp] + Malonyl-[acyl-carrier protein] <=> 3-Oxohexadecanoyl-[acp] + CO2 + Acyl-carrier protein (R04968, EC 2.3.1.179). Catalysed by 3-oxoacyl-[acyl-carrier-protein] synthase II: fabF.
(26) 3-Oxohexadecanoyl-[acp] <=> (3R)-3-Hydroxypalmitoyl-[acyl-carrier protein]. (3R)-3-Hydroxypalmitoyl-[acyl-carrier protein] + NADP+ <=> 3-Oxohexadecanoyl-[acp] + NADPH + H+ (R04543, EC 1.1.1.100). Catalysed by 3-oxoacyl-[acyl-carrier protein] reductase: fabG, H9L14_11165.
(27) (3R)-3-Hydroxypalmitoyl-[acyl-carrier protein] <=> trans-Hexadec-2-enoyl-[acp]. (3R)-3-Hydroxypalmitoyl-[acyl-carrier protein] <=> trans-Hexadec-2-enoyl-[acp] + H2O (R04544, EC 4.2.1.59). Catalysed by 3-hydroxyacyl-[acyl-carrier-protein] dehydratase: fabZ.
(28) trans-Hexadec-2-enoyl-[acp] <=> Hexadecanoyl-[acp]. Hexadecanoyl-[acp] + NAD+ <=> trans-Hexadec-2-enoyl-[acp] + NADH + H+ (R04969, EC 1.3.1.9). Catalysed by enoyl-[acyl-carrier protein] reductase I: fabI. Alternatively: Hexadecanoyl-[acp] + NADP+ <=> trans-Hexadec-2-enoyl-[acp] + NADPH + H+ (R04970, EC 1.3.1.10). Catalysed by enoyl-[acyl-carrier protein] reductase I: fabI.

[Further reactions]
Acetyl-CoA <=> Malonyl-CoA. ATP + Acetyl-CoA + HCO3- <=> ADP + Orthophosphate + Malonyl-CoA (R00742, EC 6.4.1.2). Catalysed by acetyl-CoA carboxylase carboxyl transferase subunit alpha: H9L14_03860; acetyl-CoA carboxylase carboxyl transferase subunit beta: H9L14_09460; acetyl-CoA carboxylase biotin carboxyl carrier protein: accB (H9L14_03135).
Acetyl-CoA + Malonyl-[acyl-carrier protein] => Acetoacetyl-[acp]. Acetyl-CoA + Malonyl-[acyl-carrier protein] <=> Acetoacetyl-[acp] + CoA + CO2 (R10707, EC 2.3.1.180). Catalysed by 3-oxoacyl-[acyl-carrier-protein] synthase III: H9L14_00420.
Acyl-[acyl-carrier protein] + Malonyl-[acyl-carrier protein] => 3-Oxoacyl-[acyl-carrier protein]. Acyl-[acyl-carrier protein] + Malonyl-[acyl-carrier protein] <=> 3-Oxoacyl-[acyl-carrier protein] + CO2 + Acyl-carrier protein (R02768, EC 2.3.1.179). Catalysed by 3-oxoacyl-[acyl-carrier-protein] synthase II: fabF.
3-Oxoacyl-[acyl-carrier protein] <=> (3R)-3-Hydroxyacyl-[acyl-carrier protein]. (3R)-3-Hydroxyacyl-[acyl-carrier protein] + NADP+ <=> 3-Oxoacyl-[acyl-carrier protein] + NADPH + H+ (R02767, EC 1.1.1.100). Catalysed by 3-oxoacyl-[acyl-carrier protein] reductase: fabG, H9L14_11165.
(3R)-3-Hydroxyacyl-[acyl-carrier protein] <=> trans-2,3-Dehydroacyl-[acyl-carrier protein]. (3R)-3-Hydroxyacyl-[acyl-carrier protein] <=> trans-2,3-Dehydroacyl-[acyl-carrier protein] + H2O (R10208, EC 4.2.1.59). Catalysed by 3-hydroxyacyl-[acyl-carrier-protein] dehydratase: fabZ.
trans-2,3-Dehydroacyl-[acyl-carrier protein] <=> Acyl-[acyl-carrier protein]. Acyl-[acyl-carrier protein] + NAD+ <=> trans-2,3-Dehydroacyl-[acyl-carrier protein] + NADH + H+ (R01403, EC 1.3.1.9). Catalysed by enoyl-[acyl-carrier protein] reductase I: fabI.
trans-2,3-Dehydroacyl-[acyl-carrier protein] <=> Acyl-[acyl-carrier protein]. Acyl-[acyl-carrier protein] + NADP+ <=> trans-2,3-Dehydroacyl-[acyl-carrier protein] + NADPH + H+ (R01404, EC 1.3.1.10). Catalysed by enoyl-[acyl-carrier protein] reductase I: fabI.
Hexadecanoyl-[acp] + Malonyl-[acyl-carrier protein] => 3-Oxostearoyl-[acp]. Hexadecanoyl-[acp] + Malonyl-[acyl-carrier protein] <=> 3-Oxostearoyl-[acp] + Acyl-carrier protein + CO2 (R07762, EC 2.3.1.179). Catalysed by 3-oxoacyl-[acyl-carrier-protein] synthase II: fabF.
3-Oxostearoyl-[acp] <=> (3R)-3-Hydroxyoctadecanoyl-[acyl-carrier protein]. 3-Oxostearoyl-[acp] + NADPH + H+ <=> (3R)-3-Hydroxyoctadecanoyl-[acyl-carrier protein] + NADP+ (R07763, EC 1.1.1.100). Catalysed by 3-oxoacyl-[acyl-carrier protein] reductase: fabG, H9L14_11165.
(3R)-3-Hydroxyoctadecanoyl-[acyl-carrier protein] <=> (2E)-Octadecenoyl-[acp]. (3R)-3-Hydroxyoctadecanoyl-[acyl-carrier protein] <=> (2E)-Octadecenoyl-[acp] + H2O (R07764, EC 2.3.1.-, 4.2.1.-). Catalysed by 3-hydroxyacyl-[acyl-carrier-protein] dehydratase: fabZ.
(2E)-Octadecenoyl-[acp] <=> Octadecanoyl-[acyl-carrier protein]. (2E)-Octadecenoyl-[acp] + NADH + H+ <=> Octadecanoyl-[acyl-carrier protein] + NAD+ (R07765, EC 1.3.1.9). Catalysed by enoyl-[acyl-carrier protein] reductase I: fabI.

[Other genes on the map]
H9L14_08280: acyl carrier protein [K02078]

[Modules complete in this genome]
Fatty acid biosynthesis, elongation (M00083)
